Guanine degradation in Affinirhizobium rhizoryzae

Class: Purine metabolism. Proteins placed by automatic annotation (unreviewed entries).

Sub-pathway: xanthine from guanine
Step 1 of 1: guanine deaminase (EC 3.5.4.3). Genes: GGQ72_000067 (A0A7W6PNK7)
  guanine + H2O + H(+) = xanthine + NH4(+) [RHEA:14665]
